Protein biosynthesis > organelle machinery
Lactuca sativa, MapMan bin assignment (PLAZA 5.0)

Identifier: 17.7
Parent bin: Protein biosynthesis
Child terms with annotated genes: Protein biosynthesis > organelle machinery > mitochondrial ribosome (80); Protein biosynthesis > organelle machinery > plastidial ribosome (83); Protein biosynthesis > organelle machinery > translation initiation (13); Protein biosynthesis > organelle machinery > translation elongation (8); Protein biosynthesis > organelle machinery > translation termination (8); Protein biosynthesis > organelle machinery > peptide deformylation (3)

Protein biosynthesis > organelle machinery > mitochondrial ribosome (80):
- Lsat_1_v5_gn_9_15021
- Lsat_1_v5_gn_3_11941
- Lsat_1_v5_gn_4_60040
- Lsat_1_v5_gn_9_66541
- Lsat_1_v5_gn_2_78060
- Lsat_1_v5_gn_7_34060
- Lsat_1_v5_gn_5_99221
- Lsat_1_v5_gn_4_161541
- Lsat_1_v5_gn_1_109980
- Lsat_1_v5_gn_5_142921
- Lsat_1_v5_gn_6_22200
- Lsat_1_v5_gn_5_65061
- Lsat_1_v5_gn_2_118881
- Lsat_1_v5_gn_5_187201
- Lsat_1_v5_gn_7_67721
- Lsat_1_v5_gn_4_71160
- Lsat_1_v5_gn_3_81380
- Lsat_1_v5_gn_3_107140
- Lsat_1_v5_gn_5_28101
- Lsat_1_v5_gn_5_163900
- Lsat_1_v5_gn_1_70701
- Lsat_1_v5_gn_4_51441
- Lsat_1_v5_gn_0_38040
- Lsat_1_v5_gn_1_45121
- Lsat_1_v5_gn_5_13260
- Lsat_1_v5_gn_4_40160
- Lsat_1_v5_gn_7_71720
- Lsat_1_v5_gn_1_90901
- Lsat_1_v5_gn_3_23200
- Lsat_1_v5_gn_8_132861
- Lsat_1_v5_gn_3_68661
- Lsat_1_v5_gn_6_32340
- Lsat_1_v5_gn_4_141400
- Lsat_1_v5_gn_7_25860
- Lsat_1_v5_gn_5_56361
- Lsat_1_v5_gn_4_66521
- Lsat_1_v5_gn_4_69821
- Lsat_1_v5_gn_4_53101
- Lsat_1_v5_gn_5_31321
- Lsat_1_v5_gn_3_37780
- Lsat_1_v5_gn_9_49380
- Lsat_1_v5_gn_1_78540
- Lsat_1_v5_gn_4_185681
- Lsat_1_v5_gn_1_24001
- Lsat_1_v5_gn_5_23641
- Lsat_1_v5_gn_2_94161
- Lsat_1_v5_gn_7_17421
- Lsat_1_v5_gn_7_96661
- Lsat_1_v5_gn_8_1221
- Lsat_1_v5_gn_8_9281
- Lsat_1_v5_gn_5_114100
- Lsat_1_v5_gn_4_77441
- Lsat_1_v5_gn_9_30741
- Lsat_1_v5_gn_5_123820
- Lsat_1_v5_gn_9_20000
- Lsat_1_v5_gn_5_17000
- Lsat_1_v5_gn_8_26321
- Lsat_1_v5_gn_5_89980
- Lsat_1_v5_gn_8_55401
- Lsat_1_v5_gn_5_90640
- Lsat_1_v5_gn_7_92700
- Lsat_1_v5_gn_8_112501
- Lsat_1_v5_gn_6_118081
- Lsat_1_v5_gn_5_14700
- Lsat_1_v5_gn_8_95040
- Lsat_1_v5_gn_5_5261
- Lsat_1_v5_gn_7_5320
- Lsat_1_v5_gn_9_41861
- Lsat_1_v5_gn_1_49060
- Lsat_1_v5_gn_9_50621
- Lsat_1_v5_gn_7_91160
- Lsat_1_v5_gn_4_83901
- Lsat_1_v5_gn_3_78181
- Lsat_1_v5_gn_8_11861
- Lsat_1_v5_gn_1_42081
- Lsat_1_v5_gn_4_185480
- Lsat_1_v5_gn_5_16521
- Lsat_1_v5_gn_4_66001
- Lsat_1_v5_gn_7_88480
- Lsat_1_v5_gn_5_71841

Protein biosynthesis > organelle machinery > plastidial ribosome (83):
- Lsat_1_v5_gn_9_90400
- Lsat_1_v5_gn_7_40661
- Lsat_1_v5_gn_6_66160
- Lsat_1_v5_gn_9_100460
- Lsat_1_v5_gn_9_5741
- Lsat_1_v5_gn_2_92080
- Lsat_1_v5_gn_2_92060
- Lsat_1_v5_gn_5_50441
- Lsat_1_v5_gn_2_14440
- Lsat_1_v5_gn_5_27661
- Lsat_1_v5_gn_0_40440
- Lsat_1_v5_gn_6_69081
- Lsat_1_v5_gn_0_41600
- Lsat_1_v5_gn_5_172301
- Lsat_1_v5_gn_5_187441
- Lsat_1_v5_gn_5_130940
- Lsat_1_v5_gn_2_123641
- Lsat_1_v5_gn_2_121221
- Lsat_1_v5_gn_7_3801
- Lsat_1_v5_gn_9_94980
- Lsat_1_v5_gn_4_117720
- Lsat_1_v5_gn_2_39681
- Lsat_1_v5_gn_1_10420
- Lsat_1_v5_gn_1_90901
- Lsat_1_v5_gn_4_117661
- Lsat_1_v5_gn_5_50461
- Lsat_1_v5_gn_0_41560
- Lsat_1_v5_gn_5_61480
- Lsat_1_v5_gn_5_88481
- Lsat_1_v5_gn_4_46280
- Lsat_1_v5_gn_9_66541
- Lsat_1_v5_gn_7_23061
- Lsat_1_v5_gn_3_99201
- Lsat_1_v5_gn_5_50481
- Lsat_1_v5_gn_9_63261
- Lsat_1_v5_gn_3_38140
- Lsat_1_v5_gn_5_125300
- Lsat_1_v5_gn_9_50040
- Lsat_1_v5_gn_8_56421
- Lsat_1_v5_gn_9_63281
- Lsat_1_v5_gn_2_60700
- Lsat_1_v5_gn_6_9541
- Lsat_1_v5_gn_4_182901
- Lsat_1_v5_gn_8_149340
- Lsat_1_v5_gn_9_15461
- Lsat_1_v5_gn_3_14241
- Lsat_1_v5_gn_4_67621
- Lsat_1_v5_gn_8_146160
- Lsat_1_v5_gn_7_82661
- Lsat_1_v5_gn_5_821
- Lsat_1_v5_gn_6_43381
- Lsat_1_v5_gn_3_22620
- Lsat_1_v5_gn_8_109400
- Lsat_1_v5_gn_4_42200
- Lsat_1_v5_gn_0_41580
- Lsat_1_v5_gn_8_95440
- Lsat_1_v5_gn_9_32940
- Lsat_1_v5_gn_4_141420
- Lsat_1_v5_gn_6_113160
- Lsat_1_v5_gn_6_69461
- Lsat_1_v5_gn_5_13260
- Lsat_1_v5_gn_6_69061
- Lsat_1_v5_gn_1_40241
- Lsat_1_v5_gn_3_113300
- Lsat_1_v5_gn_1_95081
- Lsat_1_v5_gn_5_144720
- Lsat_1_v5_gn_7_301
- Lsat_1_v5_gn_8_146180
- Lsat_1_v5_gn_1_116300
- Lsat_1_v5_gn_8_19261
- Lsat_1_v5_gn_7_21701
- Lsat_1_v5_gn_6_108161
- Lsat_1_v5_gn_5_61500
- Lsat_1_v5_gn_3_59080
- Lsat_1_v5_gn_2_94161
- Lsat_1_v5_gn_5_109481
- Lsat_1_v5_gn_3_22600
- Lsat_1_v5_gn_2_91740
- Lsat_1_v5_gn_5_50501
- Lsat_1_v5_gn_5_128220
- Lsat_1_v5_gn_2_93120
- Lsat_1_v5_gn_0_46600
- Lsat_1_v5_gn_2_92760

Protein biosynthesis > organelle machinery > translation initiation (13):
- Lsat_1_v5_gn_8_146180
- Lsat_1_v5_gn_2_92080
- Lsat_1_v5_gn_3_81720
- Lsat_1_v5_gn_4_154881
- Lsat_1_v5_gn_6_13820
- Lsat_1_v5_gn_8_63881
- Lsat_1_v5_gn_6_11741
- Lsat_1_v5_gn_5_50421
- Lsat_1_v5_gn_6_69061
- Lsat_1_v5_gn_2_136980
- Lsat_1_v5_gn_7_99460
- Lsat_1_v5_gn_5_89380
- Lsat_1_v5_gn_0_41600

Protein biosynthesis > organelle machinery > translation elongation (8):
Lsat_1_v5_gn_7_11121, Lsat_1_v5_gn_1_67260, Lsat_1_v5_gn_5_147760, Lsat_1_v5_gn_4_77381, Lsat_1_v5_gn_5_152381, Lsat_1_v5_gn_6_90700, Lsat_1_v5_gn_9_103320, Lsat_1_v5_gn_5_187560

Protein biosynthesis > organelle machinery > translation termination (8):
- Lsat_1_v5_gn_4_185421
- Lsat_1_v5_gn_9_3581
- Lsat_1_v5_gn_7_74521
- Lsat_1_v5_gn_5_6501
- Lsat_1_v5_gn_8_83140
- Lsat_1_v5_gn_5_189381
- Lsat_1_v5_gn_8_2240
- Lsat_1_v5_gn_8_167200

Protein biosynthesis > organelle machinery > peptide deformylation (3):
Lsat_1_v5_gn_2_91661, Lsat_1_v5_gn_4_105820, Lsat_1_v5_gn_5_132160
